Aromatic Compounds Degradation, B Ketoadipate pathway in Carnobacterium inhibens subsp gilichinskyi WN1359
Subsystem of EMBL GEMs Carnobacterium inhibens subsp gilichinskyi WN1359, a genome-scale metabolic model of Carnobacterium inhibens subsp gilichinskyi WN1359. It holds 5 reactions and 1 gene.
The model file names no subsystems; reactions are grouped by the subsystem or pathway that their identifiers have in BiGG, VMH, KEGG or MetaCyc, so a group may be only a fragment of its pathway.

- 3-Dehydroshikimate => H2O + 3,4-Dihydroxybenzoate in the cytosol. Dehydroshikimate dehydratase (EC 4.2.1.118), no gene assigned.
- O2 + 3,4-Dihydroxybenzoate => 2 H+ + Cis,cis-Butadiene-1,2,4-tricarboxylate in the cytosol. Protocatechuate 3 4 dioxygenase (EC 1.13.11.3), no gene assigned.
- H+ + Cis,cis-Butadiene-1,2,4-tricarboxylate => 4-Carboxymuconolactone in the cytosol. MUCCY kt (EC 5.5.1.2), no gene assigned.
- H2O + 5-Oxo-4,5-dihydrofuran-2-acetate => H+ + 3-Oxoadipate in the cytosol. 3-oxoadipate enol-lactone hydrolase (EC 3.1.1.24), encoded by WP_023177113.1.
- Succinyl-CoA + 3-Oxoadipate => 3-Oxoadipyl-CoA + Succinate in the cytosol. 3-oxoadipate CoA-transferase (EC 2.8.3.6), no gene assigned.